CDP-diacylglycerol biosynthesis in Planoprotostelium fungivorum

Class: Phospholipid metabolism. Proteins placed by automatic annotation (unreviewed entries).

Sub-pathway: CDP-diacylglycerol from sn-glycerol 3-phosphate
Step 3 of 3: phosphatidate cytidylyltransferase (EC 2.7.7.41). Genes: PROFUN_06402 (A0A2P6NNS7)
  a 1,2-diacyl-sn-glycero-3-phosphate + CTP + H(+) = a CDP-1,2-diacyl-sn-glycerol + diphosphate [RHEA:16229]

Not placed at a step:
Other members. Genes: PROFUN_16102 (A0A2P6MT66), PROFUN_07530 (A0A2P6NLN7)
